Glycolate biosynthesis in Pseudomonas paraeruginosa

Class: Organic acid metabolism. Proteins placed by automatic annotation (unreviewed entries).

Sub-pathway: glycolate from 2-phosphoglycolate
Step 1 of 1: phosphoglycolate phosphatase (EC 3.1.3.18). Genes: CSB93_1910 (A0A2R3ILT3)
  2-phosphoglycolate + H2O = glycolate + phosphate [RHEA:14369]
